Glycolysis / Gluconeogenesis - Wukongibacter sp. M2B1
KEGG pathway wuk00010
Organism: Wukongibacter sp. M2B1 (Prokaryotes > Bacteria > Clostridia > Wukongibacter)
The steps and any description are KEGG's general ones. This genome's genes are matched to them by orthology.
Only part of this genome's gene assignments is listed here.
Class: Metabolism > Carbohydrate metabolism

## Reactions
  D-Glucose => alpha-D-Glucose 6-phosphate. Protein N(pi)-phospho-L-histidine + D-Glucose <=> Protein histidine + alpha-D-Glucose 6-phosphate (R02738, EC 2.7.1.199). Catalysed by sugar PTS system EIIA component: R9X45_10970, R9X45_22595.
  Salicin => Salicin 6-phosphate. Protein N(pi)-phospho-L-histidine + Salicin <=> Protein histidine + Salicin 6-phosphate (R04394, EC 2.7.1.-). Catalysed by sugar PTS system EIIA component: R9X45_10970, R9X45_22595.
  Arbutin => Arbutin 6-phosphate. Protein N(pi)-phospho-L-histidine + Arbutin <=> Protein histidine + Arbutin 6-phosphate (R05132, EC 2.7.1.-). Catalysed by sugar PTS system EIIA component: R9X45_10970, R9X45_22595.
